# Rmnd5b
Organism: Mus musculus (translated from human by orthology)
Evidence: text mining, prediction, high-throughput screens or automatic expansion of pathway diagrams; not curated as such by hand
Identifier: Q91YQ7
Protein name: E3 ubiquitin-protein transferase RMND5B

Text-mined or predicted regulation:
Transcription factors without a cited paper, each regulates transcription of Rmnd5b: Atf2, E2f5, Lef1, Mbd3 [ReMap, DoRothEA confidence D]; Ctcf, E2f1, E2f4, Stat1, Tfap2c, Znf263 [PAZAR, DoRothEA confidence D]; Ets1 [ARACNe-GTEx, PAZAR, DoRothEA confidence D]